One subsystem of AGORA2 Aerococcus christensenii CCUG28831, a genome-scale metabolic model of Aerococcus christensenii CCUG28831, version 2.01: 9 reactions and 13 genes.

reaction | equation | compartment | EC | gene rule | PMID
Carbamoyl-Phosphate Synthase (Glutamine-Hydrolysing) | 2 ATP + L-glutamine + Water + Bicarbonate -> 2 ADP + Carbamoyl phosphate + L-glutamate + 2 proton + hydrogenphosphate | cytosol | 6.3.5.5 | carB [AWM71_RS03455] and AWM71_RS03450 | -
aspartate carbamoyltransferase | L-aspartate + Carbamoyl phosphate -> N-Carbamoyl-L-aspartate + proton + hydrogenphosphate | cytosol | 2.1.3.2 | AWM71_RS06420 | -
Dihydroorotase | (S)-dihydroorotate + Water <-> N-Carbamoyl-L-aspartate + proton | cytosol | 3.5.2.3 | AWM71_RS06425 | -
CTP Synthase (Glutamine) | ATP + L-glutamine + Water + UTP -> ADP + CTP + L-glutamate + 2 proton + hydrogenphosphate | cytosol | 6.3.4.2 | AWM71_RS03355 | -
dihydoorotic acid dehydrogenase (quinone8) | (S)-dihydroorotate + Ubiquinone-8 -> Orotate + Ubiquinol-8 | cytosol | 1.3.5.2 | AWM71_RS06430 and unknown gene | -
Orotidine-5-phosphate pyrophosphate phosphoribosyltransferase | Orotate + 5-Phospho-alpha-D-ribose 1-diphosphate -> Orotidine 5-phosphate + Diphosphate | cytosol | 2.4.2.10 | pyrE [AWM71_RS05440] | -
Orotidine-5-Phosphate Decarboxylase | proton + Orotidine 5-phosphate -> Carbon dioxide + UMP | cytosol | 4.1.1.23 | pyrF [AWM71_RS05435] | -
dihydroorotic acid (menaquinone-8) | (S)-dihydroorotate + Menaquinone 8 -> Menaquinol 8 + Orotate | cytosol | 1.3.5.2 | unknown gene and AWM71_RS06430 | -
yUMP synthetase | alpha-D-Ribose 5-phosphate + uracil <-> Water + Pseudouridine 5-phosphate | cytosol | 4.2.1.70 | (truA [AWM71_RS04660] and truB [AWM71_RS07160]) or (unknown gene and AWM71_RS03655 and unknown gene and AWM71_RS01420 and unknown gene and AWM71_RS00600) | -

Subsystem: Pyrimidine synthesis